# Thiamine metabolism - Shewanella putrefaciens CN-32
KEGG pathway spc00730
Organism: Shewanella putrefaciens CN-32 (Prokaryotes > Bacteria > other Gammaproteobacteria > Shewanella)
Projected from a reference pathway through KEGG orthologs, so not all of it need apply to this organism.
Class: Metabolism > Metabolism of cofactors and vitamins

## Thiamine biosynthesis, prokaryotes, AIR (+ DXP/tyrosine) => TMP/TPP (module M00127, complete in this genome)
Step 1: Sulfur-carrier protein => Adenylyl-[sulfur-carrier protein]. Sulfur-carrier protein + ATP <=> Adenylyl-[sulfur-carrier protein] + Diphosphate (R07459, EC 2.7.7.73). Catalysed by sulfur carrier protein ThiS adenylyltransferase: Sputcn32_1924.
Step 2: Adenylyl-[sulfur-carrier protein] => Thiocarboxy-[sulfur-carrier protein]. [Enzyme]-S-sulfanylcysteine + Adenylyl-[sulfur-carrier protein] + Reduced acceptor <=> AMP + Thiocarboxy-[sulfur-carrier protein] + [Enzyme]-cysteine + Acceptor (R07461, EC 2.8.1.4). Catalysed by tRNA uracil 4-sulfurtransferase: Sputcn32_1280.
Step 3: New starting compound: L-Tyrosine => Iminoglycine. L-Tyrosine + S-Adenosyl-L-methionine + Reduced acceptor <=> Iminoglycine + 4-Cresol + 5'-Deoxyadenosine + L-Methionine + Acceptor (R10246, EC 4.1.99.19). Catalysed by 2-iminoacetate synthase: Sputcn32_1927.
Step 4: 1-Deoxy-D-xylulose 5-phosphate + Iminoglycine + Thiocarboxy-[sulfur-carrier protein] => 2-[(2R,5Z)-2-Carboxy-4-methylthiazol-5(2H)-ylidene]ethyl phosphate. 1-Deoxy-D-xylulose 5-phosphate + Iminoglycine + Thiocarboxy-[sulfur-carrier protein] <=> 2-[(2R,5Z)-2-Carboxy-4-methylthiazol-5(2H)-ylidene]ethyl phosphate + Sulfur-carrier protein + 2 H2O (R10247, EC 2.8.1.10). Catalysed by thiazole synthase: Sputcn32_1926.
Step 5: 2-[(2R,5Z)-2-Carboxy-4-methylthiazol-5(2H)-ylidene]ethyl phosphate => 2-(2-Carboxy-4-methylthiazol-5-yl)ethyl phosphate. Reaction R09977. No gene is listed for this step.
Step 6: New starting compound: Aminoimidazole ribotide => 4-Amino-2-methyl-5-(phosphooxymethyl)pyrimidine. Aminoimidazole ribotide + S-Adenosyl-L-methionine <=> 4-Amino-2-methyl-5-(phosphooxymethyl)pyrimidine + 5'-Deoxyadenosine + L-Methionine + Formate + CO (R03472, EC 4.1.99.17). Catalysed by phosphomethylpyrimidine synthase: Sputcn32_1922.
Step 7: 4-Amino-2-methyl-5-(phosphooxymethyl)pyrimidine => 4-Amino-5-hydroxymethyl-2-methylpyrimidine diphosphate. ATP + 4-Amino-2-methyl-5-(phosphooxymethyl)pyrimidine <=> ADP + 4-Amino-5-hydroxymethyl-2-methylpyrimidine diphosphate (R04509, EC 2.7.4.7). Catalysed by hydroxymethylpyrimidine kinase / phosphomethylpyrimidine kinase / thiamine-phosphate diphosphorylase: Sputcn32_1923.
Step 8: 4-Amino-5-hydroxymethyl-2-methylpyrimidine diphosphate + 2-(2-Carboxy-4-methylthiazol-5-yl)ethyl phosphate => Thiamin monophosphate. 4-Amino-5-hydroxymethyl-2-methylpyrimidine diphosphate + 2-(2-Carboxy-4-methylthiazol-5-yl)ethyl phosphate <=> Thiamin monophosphate + Diphosphate + CO2 (R10712, EC 2.5.1.3). Catalysed by hydroxymethylpyrimidine kinase / phosphomethylpyrimidine kinase / thiamine-phosphate diphosphorylase: Sputcn32_1923.
Step 9: Thiamin monophosphate => Thiamin diphosphate. ATP + Thiamin monophosphate <=> ADP + Thiamin diphosphate (R00617, EC 2.7.4.16). Catalysed by thiamine-monophosphate kinase: Sputcn32_2773.

## Thiamine salvage pathway, HMP/HET => TMP (module M00899, partly present)
Step 1: 5-(2-Hydroxyethyl)-4-methylthiazole => 4-Methyl-5-(2-phosphooxyethyl)thiazole. Reaction R04448. No gene is listed for this step.
Step 2: New starting compound: 4-Amino-5-hydroxymethyl-2-methylpyrimidine => 4-Amino-2-methyl-5-(phosphooxymethyl)pyrimidine. ATP + 4-Amino-5-hydroxymethyl-2-methylpyrimidine <=> ADP + 4-Amino-2-methyl-5-(phosphooxymethyl)pyrimidine (R03471, EC 2.7.1.49). Catalysed by hydroxymethylpyrimidine kinase / phosphomethylpyrimidine kinase / thiamine-phosphate diphosphorylase: Sputcn32_1923.
Step 3: 4-Amino-2-methyl-5-(phosphooxymethyl)pyrimidine => 4-Amino-5-hydroxymethyl-2-methylpyrimidine diphosphate. Reaction R04509 (Sputcn32_1923), as in step 7 of module M00127.
Step 4: 4-Amino-5-hydroxymethyl-2-methylpyrimidine diphosphate + 4-Methyl-5-(2-phosphooxyethyl)thiazole => Thiamin monophosphate. 4-Amino-5-hydroxymethyl-2-methylpyrimidine diphosphate + 4-Methyl-5-(2-phosphooxyethyl)thiazole <=> Diphosphate + Thiamin monophosphate (R03223, EC 2.5.1.3). Catalysed by hydroxymethylpyrimidine kinase / phosphomethylpyrimidine kinase / thiamine-phosphate diphosphorylase: Sputcn32_1923.

## Further reactions
* Thiamin monophosphate => Thiamine. Thiamin monophosphate + H2O <=> Thiamine + Orthophosphate (R02135, EC 3.1.3.1, 3.1.3.100). Catalysed by alkaline phosphatase: Sputcn32_3163; ribosome biogenesis GTPase / thiamine phosphate phosphatase: Sputcn32_3288.
* Thiamin diphosphate => Thiamin monophosphate. Thiamin diphosphate + H2O <=> Thiamin monophosphate + Orthophosphate (R00615, EC 3.6.1.-). Catalysed by ribosome biogenesis GTPase / thiamine phosphate phosphatase: Sputcn32_3288.
* Thiamin diphosphate => Thiamin triphosphate. Thiamin diphosphate + ADP <=> Thiamin triphosphate + AMP (R11319, EC 2.7.4.3). Catalysed by adenylate kinase: Sputcn32_2297.
* D-Glyceraldehyde 3-phosphate + Pyruvate => 1-Deoxy-D-xylulose 5-phosphate. Pyruvate + D-Glyceraldehyde 3-phosphate <=> 1-Deoxy-D-xylulose 5-phosphate + CO2 (R05636, EC 2.2.1.7). Catalysed by 1-deoxy-D-xylulose-5-phosphate synthase: Sputcn32_1275.
* [Enzyme]-cysteine + L-Cysteine => [Enzyme]-S-sulfanylcysteine. [Enzyme]-cysteine + L-Cysteine <=> [Enzyme]-S-sulfanylcysteine + L-Alanine (R07460, EC 2.8.1.7). Catalysed by cysteine desulfurase: Sputcn32_2149.

## Modules complete in this genome
* Thiamine biosynthesis, prokaryotes, AIR (+ DXP/tyrosine) => TMP/TPP (M00127)
